EMBL GEMs Amorphus coralli DSM 19760: Anaplerotic Reactions
Organism: Amorphus coralli DSM 19760
6 reactions and 8 genes.
The model file names no subsystems; reactions are grouped by the subsystem or pathway that their identifiers have in BiGG, VMH, KEGG or MetaCyc, so a group may be only a fragment of its pathway.

1. Malate synthase, EC 2.3.3.9
   Acetyl-CoA + Glyoxylate + H2O -> CoA + H+ + L-Malate  (cytosol)
   Genes: WP_018700749.1

2. Malic enzyme (NAD), EC 1.1.1.39
   L-Malate + NAD+ -> CO2 + NADH + Pyruvate  (cytosol)
   Genes: WP_018700418.1

3. Malic enzyme (NADP), EC 1.1.1.40
   L-Malate + NADP+ -> CO2 + NADPH + Pyruvate  (cytosol)
   Genes: WP_018698692.1 or WP_018698989.1

4. Inorganic diphosphatase, EC 3.6.1.1
   H2O + Diphosphate -> H+ + 2 Phosphate  (cytosol)
   Genes: WP_018698339.1 or WP_018699814.1 or WP_018700869.1

5. Inorganic triphosphatase, EC 3.6.1.25
   H2O + Inorganic triphosphate -> H+ + Phosphate + Diphosphate  (cytosol)
   Genes: WP_018698339.1 or WP_018699814.1

6. Phosphoenolpyruvate carboxykinase, EC 4.1.1.49
   ATP + Oxaloacetate -> ADP + CO2 + Phosphoenolpyruvate  (cytosol)
   Genes: WP_026319115.1